Regulon: Kalax.0358s0012 targets
Species: Kalanchoe marnieriana
Database: PlantRegMap
Method: promoter scan with the factor's binding motif, no further support

Genes with the motif in their promoter (870):
Kalax.0194s0023, Kalax.0958s0003, Kalax.0016s0093, Kalax.0105s0088, Kalax.0118s0085, Kalax.0815s0008, Kalax.0984s0001, Kalax.0179s0044, Kalax.0032s0036, Kalax.0652s0014, Kalax.0031s0119, Kalax.0199s0060, Kalax.0364s0026, Kalax.0035s0134, Kalax.0818s0010, Kalax.0302s0001, Kalax.0044s0011, Kalax.0458s0004, Kalax.0039s0036, Kalax.0737s0009, Kalax.0015s0103, Kalax.0440s0005, Kalax.0401s0022, Kalax.0049s0043, Kalax.0096s0032,
Kalax.0005s0038, Kalax.0785s0002, Kalax.0648s0006, Kalax.0605s0026, Kalax.0966s0009, Kalax.0684s0014, Kalax.1011s0011, Kalax.0080s0044, Kalax.0688s0020, Kalax.0320s0022, Kalax.0030s0064, Kalax.0035s0136, Kalax.0001s0035, Kalax.0720s0008, Kalax.0110s0039, Kalax.0522s0020, Kalax.0881s0009, Kalax.0110s0047, Kalax.1301s0009, Kalax.0371s0010, Kalax.1030s0012, Kalax.0278s0032, Kalax.0312s0008, Kalax.0047s0030, Kalax.0847s0021,
Kalax.0691s0019, Kalax.2004s0001, Kalax.1010s0007, Kalax.0043s0096, Kalax.0353s0026, Kalax.0051s0049, Kalax.0149s0030, Kalax.0941s0005, Kalax.0217s0024, Kalax.0752s0019, Kalax.0049s0023, Kalax.0137s0027, Kalax.0077s0039, Kalax.0192s0040, Kalax.0214s0007, Kalax.0447s0029, Kalax.0165s0012, Kalax.0177s0034, Kalax.0009s0259, Kalax.0087s0047, Kalax.0921s0001, Kalax.0060s0064, Kalax.0578s0006, Kalax.1056s0005, Kalax.0017s0117,
Kalax.0318s0027, Kalax.0006s0158, Kalax.1398s0005, Kalax.1064s0002, Kalax.0051s0082, Kalax.0401s0014, Kalax.0283s0019, Kalax.0006s0263, Kalax.0315s0040, Kalax.0341s0038, Kalax.1092s0010, Kalax.0016s0174, Kalax.0168s0036, Kalax.0275s0010, Kalax.0297s0025, Kalax.0752s0003, Kalax.0396s0049, Kalax.0063s0122, Kalax.0611s0004, Kalax.0302s0004, Kalax.0129s0009, Kalax.0034s0157, Kalax.0577s0005, Kalax.1210s0001, Kalax.1628s0001,
Kalax.0008s0026, Kalax.0504s0009, Kalax.0076s0076, Kalax.1397s0002, Kalax.0058s0089, Kalax.0032s0144, Kalax.0044s0109, Kalax.0217s0054, Kalax.1673s0002, Kalax.0075s0043, Kalax.0199s0058, Kalax.0616s0002, Kalax.1056s0001, Kalax.0503s0013, Kalax.0377s0032, Kalax.0203s0046, Kalax.0901s0006, Kalax.0355s0017, Kalax.0205s0075, Kalax.0658s0006, Kalax.0318s0018, Kalax.0049s0019, Kalax.0801s0010, Kalax.0844s0008, Kalax.0023s0151,
Kalax.0065s0104, Kalax.0004s0178, Kalax.0619s0023, Kalax.0047s0008, Kalax.0976s0003, Kalax.0512s0024, Kalax.0066s0008, Kalax.0320s0014, Kalax.0003s0027, Kalax.0194s0017, Kalax.0439s0022, Kalax.0328s0006, Kalax.0318s0015, Kalax.0376s0014, Kalax.0478s0015, Kalax.0439s0007, Kalax.0009s0004, Kalax.0301s0006, Kalax.0364s0027, Kalax.0194s0021, Kalax.0108s0056, Kalax.0142s0017, Kalax.0598s0002, Kalax.1343s0004, Kalax.1189s0007,
Kalax.0383s0036, Kalax.0443s0013, Kalax.0146s0013, Kalax.0642s0001, Kalax.1055s0004, Kalax.0177s0019, Kalax.0134s0022, Kalax.0087s0044, Kalax.0331s0001, Kalax.0375s0016, Kalax.0028s0195, Kalax.0069s0072, Kalax.0290s0051, Kalax.0793s0017, Kalax.0137s0069, Kalax.0067s0003, Kalax.0631s0022, Kalax.0275s0002, Kalax.0669s0005, Kalax.0487s0020, Kalax.0169s0007, Kalax.0058s0019, Kalax.0122s0034, Kalax.0069s0032, Kalax.0649s0006,
Kalax.0029s0110, Kalax.0037s0035, Kalax.0150s0067, Kalax.0658s0030, Kalax.0375s0038, Kalax.0172s0001, Kalax.1921s0002, Kalax.0019s0083, Kalax.0098s0056, Kalax.0078s0082, Kalax.0008s0038, Kalax.0032s0145, Kalax.0829s0007, Kalax.0190s0042, Kalax.0166s0048, Kalax.0221s0026, Kalax.0093s0018, Kalax.0085s0041, Kalax.0452s0031, Kalax.0266s0020, Kalax.0471s0015, Kalax.0007s0175, Kalax.1153s0004, Kalax.0156s0072, Kalax.0424s0018,
Kalax.0126s0041, Kalax.0064s0102, Kalax.1046s0007, Kalax.0628s0006, Kalax.0059s0003, Kalax.0102s0091, Kalax.0541s0002, Kalax.0304s0039, Kalax.0238s0001, Kalax.0229s0014, Kalax.0957s0007, Kalax.0038s0023, Kalax.0117s0097, Kalax.0172s0011, Kalax.0503s0006, Kalax.0139s0026, Kalax.0445s0036, Kalax.0272s0037, Kalax.0109s0062, Kalax.0008s0109, Kalax.0739s0019, Kalax.0060s0076, Kalax.0185s0040, Kalax.0030s0071, Kalax.0180s0037,
Kalax.0207s0008, Kalax.0182s0054, Kalax.0037s0027, Kalax.0104s0015, Kalax.0727s0006, Kalax.1072s0012, Kalax.0220s0057, Kalax.0208s0007, Kalax.0078s0041, Kalax.0261s0001, Kalax.0002s0276, Kalax.0977s0009, Kalax.0012s0042, Kalax.0266s0029, Kalax.0296s0019, Kalax.0039s0032, Kalax.0596s0034, Kalax.1078s0006, Kalax.0163s0027, Kalax.0886s0006, Kalax.0044s0031, Kalax.0052s0060, Kalax.0029s0062, Kalax.0109s0063, Kalax.0034s0036,
Kalax.0052s0037, Kalax.0133s0060, Kalax.0028s0168, Kalax.0038s0027, Kalax.0044s0012, Kalax.0015s0173, Kalax.0315s0010, Kalax.0843s0005, Kalax.0464s0017, Kalax.0351s0033, Kalax.0048s0073, Kalax.0396s0032, Kalax.1065s0006, Kalax.0033s0151, Kalax.0219s0025, Kalax.0061s0098, Kalax.0222s0046, Kalax.0921s0014, Kalax.0044s0097, Kalax.0085s0083, Kalax.0045s0128, Kalax.0074s0005, Kalax.0198s0021, Kalax.0790s0006, Kalax.0081s0041,
Kalax.0287s0002, Kalax.0527s0032, Kalax.0030s0028, Kalax.0334s0012, Kalax.0859s0008, Kalax.0178s0057, Kalax.1069s0005, Kalax.0241s0058, Kalax.0217s0057, Kalax.1023s0010, Kalax.0007s0197, Kalax.0042s0112, Kalax.0253s0053, Kalax.0421s0041, Kalax.0349s0039, Kalax.0704s0023, Kalax.0108s0033, Kalax.0085s0105, Kalax.0462s0007, Kalax.0824s0008, Kalax.0205s0045, Kalax.0192s0045, Kalax.0236s0030, Kalax.0513s0006, Kalax.0060s0043,
Kalax.0098s0034, Kalax.1285s0005, Kalax.0577s0010, Kalax.0063s0124, Kalax.0383s0008, Kalax.0478s0017, Kalax.0114s0099, Kalax.0107s0024, Kalax.0292s0054, Kalax.0423s0026, Kalax.0150s0008, Kalax.0002s0187, Kalax.0045s0127, Kalax.1350s0001, Kalax.0640s0015, Kalax.0468s0031, Kalax.0594s0008, Kalax.0268s0026, Kalax.0018s0188, Kalax.0717s0011, Kalax.0365s0027, Kalax.0831s0013, Kalax.0211s0020, Kalax.0074s0063, Kalax.0216s0055,
Kalax.0618s0020, Kalax.0147s0034, Kalax.0377s0059, Kalax.0387s0045, Kalax.1266s0001, Kalax.0192s0026, Kalax.0362s0028, Kalax.0008s0223, Kalax.0979s0007, Kalax.0040s0079, Kalax.0514s0011, Kalax.0242s0031, Kalax.0205s0062, Kalax.0054s0053, Kalax.0142s0057, Kalax.0662s0007, Kalax.0027s0060, Kalax.0247s0025, Kalax.0199s0027, Kalax.0010s0205, Kalax.0284s0038, Kalax.0134s0009, Kalax.0065s0020, Kalax.0490s0015, Kalax.0085s0039,
Kalax.0366s0027, Kalax.1006s0008, Kalax.0021s0075, Kalax.0382s0006, Kalax.0001s0084, Kalax.0010s0107, Kalax.0403s0032, Kalax.0173s0030, Kalax.0350s0005, Kalax.0607s0006, Kalax.0010s0204, Kalax.0056s0142, Kalax.0730s0004, Kalax.0166s0059, Kalax.0089s0073, Kalax.0360s0022, Kalax.0003s0242, Kalax.0007s0151, Kalax.0067s0041, Kalax.0020s0133, Kalax.0390s0021, Kalax.1664s0001, Kalax.0034s0104, Kalax.1068s0015, Kalax.0374s0028,
Kalax.0705s0003, Kalax.0014s0169, Kalax.1126s0003, Kalax.1267s0005, Kalax.2290s0001, Kalax.0299s0002, Kalax.0874s0011, Kalax.0016s0190, Kalax.0132s0092, Kalax.0196s0032, Kalax.0110s0051, Kalax.0054s0132, Kalax.0020s0104, Kalax.1274s0004, Kalax.0584s0002, Kalax.0020s0034, Kalax.0056s0028, Kalax.0027s0091, Kalax.0864s0014, Kalax.0044s0138, Kalax.1284s0004, Kalax.0104s0042, Kalax.0541s0031, Kalax.0253s0059, Kalax.0161s0032,
Kalax.1330s0002, Kalax.0100s0066, Kalax.0017s0080, Kalax.0265s0008, Kalax.0015s0170, Kalax.1157s0001, Kalax.0443s0021, Kalax.0394s0005, Kalax.0819s0003, Kalax.0003s0252, Kalax.0002s0089, Kalax.0060s0067, Kalax.0423s0030, Kalax.0045s0089, Kalax.0258s0014, Kalax.0103s0058, Kalax.0077s0067, Kalax.0735s0003, Kalax.1661s0001, Kalax.0067s0022, Kalax.0381s0029, Kalax.0248s0044, Kalax.0117s0032, Kalax.0258s0023, Kalax.0036s0049,
Kalax.0065s0083, Kalax.0101s0055, Kalax.0353s0031, Kalax.0115s0095, Kalax.0035s0091, Kalax.0086s0074, Kalax.0767s0002, Kalax.0868s0006, Kalax.0100s0050, Kalax.0020s0115, Kalax.0195s0039, Kalax.0077s0018, Kalax.1184s0003, Kalax.0002s0232, Kalax.0135s0073, Kalax.0011s0074, Kalax.0040s0074, Kalax.1188s0007, Kalax.2117s0002, Kalax.0545s0013, Kalax.0024s0146, Kalax.0289s0029, Kalax.0671s0006, Kalax.0082s0002, Kalax.0362s0002,
Kalax.0217s0065, Kalax.0075s0010, Kalax.0038s0008, Kalax.0089s0106, Kalax.0088s0081, Kalax.0583s0008, Kalax.0034s0173, Kalax.0031s0142, Kalax.0270s0002, Kalax.0010s0046, Kalax.1204s0009, Kalax.0031s0066, Kalax.1659s0003, Kalax.0058s0086, Kalax.0980s0009, Kalax.0081s0099, Kalax.0013s0106, Kalax.0320s0005, Kalax.0005s0022, Kalax.0042s0007, Kalax.0172s0037, Kalax.0226s0056, Kalax.0449s0006, Kalax.0545s0011, Kalax.0101s0056,
Kalax.0003s0197, Kalax.0040s0052, Kalax.0502s0010, Kalax.0010s0086, Kalax.0002s0145, Kalax.0044s0148, Kalax.0334s0044, Kalax.0676s0007, Kalax.0003s0265, Kalax.0278s0040, Kalax.0052s0064, Kalax.0069s0051, Kalax.0040s0090, Kalax.0045s0044, Kalax.0682s0003, Kalax.0243s0029, Kalax.0089s0003, Kalax.0840s0006, Kalax.1075s0006, Kalax.0466s0007, Kalax.0087s0046, Kalax.0053s0113, Kalax.1148s0002, Kalax.0037s0082, Kalax.0496s0031,
Kalax.0014s0130, Kalax.0116s0059, Kalax.0445s0007, Kalax.0239s0015, Kalax.0337s0031, Kalax.0923s0001, Kalax.0939s0009, Kalax.1496s0004, Kalax.0061s0011, Kalax.0771s0019, Kalax.1030s0014, Kalax.1470s0003, Kalax.0725s0001, Kalax.0996s0009, Kalax.0155s0022, Kalax.0089s0008, Kalax.0362s0003, Kalax.0633s0006, Kalax.0067s0087, Kalax.0034s0133, Kalax.0076s0055, Kalax.0743s0011, Kalax.0162s0064, Kalax.0459s0007, Kalax.0015s0056,
Kalax.0017s0081, Kalax.0091s0014, Kalax.0063s0037, Kalax.0938s0007, Kalax.0064s0023, Kalax.0652s0013, Kalax.0184s0045, Kalax.0753s0011, Kalax.0495s0026, Kalax.0293s0039, Kalax.0051s0057, Kalax.0393s0012, Kalax.0386s0032, Kalax.1383s0002, Kalax.0067s0036, Kalax.0719s0016, Kalax.0047s0042, Kalax.2004s0002, Kalax.0013s0122, Kalax.0715s0004, Kalax.0618s0023, Kalax.0316s0031, Kalax.0214s0046, Kalax.1397s0001, Kalax.0024s0019,
Kalax.1093s0006, Kalax.0253s0038, Kalax.0109s0034, Kalax.0713s0002, Kalax.0231s0025, Kalax.0196s0044, Kalax.1171s0001, Kalax.0314s0010, Kalax.0001s0157, Kalax.0541s0022, Kalax.0148s0049, Kalax.0901s0010, Kalax.0052s0097, Kalax.0410s0006, Kalax.0003s0127, Kalax.0105s0021, Kalax.1108s0003, Kalax.0178s0083, Kalax.0485s0030, Kalax.0033s0013, Kalax.0047s0121, Kalax.0296s0032, Kalax.0675s0005, Kalax.0289s0014, Kalax.0122s0027,
Kalax.0032s0077, Kalax.0007s0089, Kalax.0041s0115, Kalax.0669s0024, Kalax.0834s0011, Kalax.1120s0006, Kalax.1155s0009, Kalax.0120s0007, Kalax.0904s0017, Kalax.0348s0016, Kalax.1545s0003, Kalax.0071s0034, Kalax.0274s0011, Kalax.0022s0141, Kalax.0318s0017, Kalax.1258s0008, Kalax.0047s0043, Kalax.0132s0071, Kalax.0085s0038, Kalax.0274s0029, Kalax.0420s0025, Kalax.0329s0004, Kalax.0079s0034, Kalax.0385s0014, Kalax.0014s0077,
Kalax.0047s0006, Kalax.0442s0023, Kalax.0052s0082, Kalax.0037s0132, Kalax.0240s0009, Kalax.0036s0110, Kalax.0010s0230, Kalax.0890s0009, Kalax.0091s0051, Kalax.0072s0018, Kalax.0330s0006, Kalax.0508s0020, Kalax.0096s0011, Kalax.0033s0049, Kalax.0024s0089, Kalax.0017s0116, Kalax.1136s0004, Kalax.0045s0004, Kalax.0057s0134, Kalax.0156s0005, Kalax.0284s0026, Kalax.0207s0013, Kalax.0377s0007, Kalax.0121s0049, Kalax.0277s0024,
Kalax.0136s0001, Kalax.0029s0092, Kalax.0050s0121, Kalax.0171s0005, Kalax.0071s0064, Kalax.0008s0173, Kalax.0677s0013, Kalax.0032s0026, Kalax.0957s0006, Kalax.0580s0019, Kalax.0176s0046, Kalax.1137s0007, Kalax.0104s0017, Kalax.0780s0009, Kalax.0016s0104, Kalax.0006s0114, Kalax.1002s0006, Kalax.0081s0112, Kalax.0249s0043, Kalax.0332s0038, Kalax.0002s0330, Kalax.0052s0093, Kalax.0352s0043, Kalax.0131s0065, Kalax.0055s0018,
Kalax.0665s0013, Kalax.0001s0094, Kalax.0849s0006, Kalax.0010s0042, Kalax.0316s0029, Kalax.0026s0024, Kalax.0153s0025, Kalax.0115s0020, Kalax.0313s0023, Kalax.0122s0057, Kalax.0242s0014, Kalax.0148s0023, Kalax.0475s0015, Kalax.0726s0002, Kalax.0015s0007, Kalax.0056s0098, Kalax.0400s0018, Kalax.0036s0088, Kalax.0303s0005, Kalax.0014s0031, Kalax.0018s0125, Kalax.0421s0007, Kalax.0381s0021, Kalax.0018s0102, Kalax.0003s0205,
Kalax.0726s0021, Kalax.0086s0037, Kalax.0029s0134, Kalax.0253s0064, Kalax.0263s0034, Kalax.0056s0159, Kalax.0065s0051, Kalax.0187s0027, Kalax.1096s0002, Kalax.0228s0025, Kalax.0036s0064, Kalax.0087s0033, Kalax.0061s0072, Kalax.0234s0009, Kalax.0006s0038, Kalax.0128s0039, Kalax.0979s0008, Kalax.0210s0039, Kalax.0687s0018, Kalax.0050s0085, Kalax.0054s0109, Kalax.0771s0012, Kalax.0667s0010, Kalax.0107s0084, Kalax.0265s0027,
Kalax.0045s0149, Kalax.0274s0013, Kalax.0337s0023, Kalax.0016s0103, Kalax.0009s0172, Kalax.1231s0009, Kalax.0197s0031, Kalax.0014s0187, Kalax.0128s0037, Kalax.0356s0026, Kalax.0180s0031, Kalax.0084s0066, Kalax.0816s0011, Kalax.0220s0027, Kalax.0095s0041, Kalax.0056s0046, Kalax.0041s0137, Kalax.1232s0001, Kalax.0267s0018, Kalax.0090s0063, Kalax.0236s0037, Kalax.0008s0010, Kalax.0005s0048, Kalax.0168s0068, Kalax.0218s0067,
Kalax.0418s0008, Kalax.1266s0002, Kalax.0008s0076, Kalax.0002s0078, Kalax.1362s0003, Kalax.0939s0014, Kalax.0207s0009, Kalax.0085s0051, Kalax.0065s0026, Kalax.0011s0015, Kalax.0008s0054, Kalax.0023s0180, Kalax.0194s0013, Kalax.0342s0031, Kalax.0042s0067, Kalax.0648s0002, Kalax.0042s0140, Kalax.0372s0034, Kalax.0099s0063, Kalax.0003s0212, Kalax.0077s0090, Kalax.0691s0018, Kalax.0310s0068, Kalax.0096s0054, Kalax.0209s0017,
Kalax.1142s0011, Kalax.0366s0016, Kalax.0150s0010, Kalax.0306s0001, Kalax.1253s0005, Kalax.1441s0004, Kalax.0501s0023, Kalax.0983s0016, Kalax.0466s0002, Kalax.0126s0054, Kalax.0015s0176, Kalax.0046s0107, Kalax.0653s0015, Kalax.0299s0023, Kalax.0638s0012, Kalax.0152s0018, Kalax.0168s0034, Kalax.0088s0077, Kalax.0405s0011, Kalax.0148s0014, Kalax.0108s0080, Kalax.0083s0003, Kalax.0121s0002, Kalax.0724s0019, Kalax.0305s0044,
Kalax.1056s0004, Kalax.0990s0005, Kalax.1084s0003, Kalax.0122s0028, Kalax.0416s0016, Kalax.0055s0029, Kalax.1783s0005, Kalax.0204s0005, Kalax.0171s0037, Kalax.0445s0035, Kalax.0357s0006, Kalax.0145s0045, Kalax.0059s0002, Kalax.1189s0003, Kalax.0017s0189, Kalax.0178s0027, Kalax.1178s0001, Kalax.0036s0066, Kalax.0220s0004, Kalax.0010s0002, Kalax.0002s0086, Kalax.0028s0010, Kalax.0420s0048, Kalax.0139s0057, Kalax.1042s0001,
Kalax.0087s0045, Kalax.0126s0062, Kalax.0238s0075, Kalax.0140s0063, Kalax.0123s0033, Kalax.0324s0037, Kalax.0588s0028, Kalax.0019s0148, Kalax.0013s0056, Kalax.0035s0047, Kalax.0894s0009, Kalax.1195s0003, Kalax.0650s0010, Kalax.0131s0056, Kalax.0733s0016, Kalax.0163s0008, Kalax.0189s0037, Kalax.0141s0022, Kalax.0475s0019, Kalax.0394s0004, Kalax.0064s0105, Kalax.0344s0003, Kalax.0004s0143, Kalax.0047s0007, Kalax.1337s0002,
Kalax.0060s0035, Kalax.0306s0032, Kalax.0430s0010, Kalax.0826s0002, Kalax.0632s0016, Kalax.0052s0048, Kalax.0355s0014, Kalax.0073s0013, Kalax.0352s0027, Kalax.0111s0061, Kalax.0015s0120, Kalax.0578s0001, Kalax.0227s0050, Kalax.0746s0016, Kalax.0243s0052, Kalax.0203s0041, Kalax.0055s0086, Kalax.0516s0008, Kalax.0339s0028, Kalax.0103s0017, Kalax.0168s0033, Kalax.0266s0026, Kalax.0385s0036, Kalax.0152s0079, Kalax.0011s0079,
Kalax.0023s0107, Kalax.0128s0029, Kalax.0117s0063, Kalax.0566s0028, Kalax.0310s0012, Kalax.0537s0022, Kalax.0046s0084, Kalax.0987s0004, Kalax.1007s0007, Kalax.0114s0019, Kalax.0603s0014, Kalax.0464s0037, Kalax.0041s0059, Kalax.0292s0003, Kalax.0931s0013, Kalax.0012s0016, Kalax.0905s0021, Kalax.0582s0020, Kalax.0802s0010, Kalax.0216s0040
